Organism: Pseudomonas kuykendallii. Proteins placed by automatic annotation (unreviewed entries).

Sub-pathway: ppGpp from GDP
Step 1 of 1: guanosine-3',5'-bis(diphosphate) 3'-diphosphatase (EC 3.1.7.2). Genes: SAMN05216287_4085 (A0A1H3FH14)
  guanosine 3',5'-bis(diphosphate) + H2O = GDP + diphosphate + H(+) [RHEA:14253]

Pathway: ppGpp biosynthesis (purine metabolism) in Pseudomonas kuykendallii.
